Glycolysis in Photorhabdus asymbiotica subsp. asymbiotica ATCC 43949

Class: Carbohydrate degradation. Proteins placed by automatic annotation (unreviewed entries).

Sub-pathway: D-glyceraldehyde 3-phosphate and glycerone phosphate from D-glucose
Step 2 of 4: glucose-6-phosphate isomerase (EC 5.3.1.9). Genes: pgi (PAU_03932, C7BNG5)
  alpha-D-glucose 6-phosphate = beta-D-fructose 6-phosphate [RHEA:11816]
Step 3 of 4: 6-phosphofructokinase (EC 2.7.1.11). Genes: pfkA (PAU_04264, B6VLV2)
  beta-D-fructose 6-phosphate + ATP = beta-D-fructose 1,6-bisphosphate + ADP + H(+) [RHEA:16109]
Step 4 of 4: fructose-bisphosphate aldolase (EC 4.1.2.13). Genes: fba (PAU_00879, C7BMY5)
  beta-D-fructose 1,6-bisphosphate = D-glyceraldehyde 3-phosphate + dihydroxyacetone phosphate [RHEA:14729]

Sub-pathway: D-glyceraldehyde 3-phosphate from glycerone phosphate
Step 1 of 1: triose-phosphate isomerase (EC 5.3.1.1). Genes: tpiA (PAU_04262, B6VLV0)
  D-glyceraldehyde 3-phosphate = dihydroxyacetone phosphate [RHEA:18585]

Sub-pathway: pyruvate from D-glyceraldehyde 3-phosphate
Step 2 of 5: phosphoglycerate kinase (EC 2.7.2.3). Genes: pgk (PAU_00878, C7BMY4)
  (2R)-3-phosphoglycerate + ATP = (2R)-3-phospho-glyceroyl phosphate + ADP [RHEA:14801]
Step 3 of 5: phosphoglycerate mutase (2,3-diphosphoglycerate-dependent) (EC 5.4.2.11); phosphoglycerate mutase (2,3-diphosphoglycerate-independent) (EC 5.4.2.12). Genes: gpmB (PAU_00529, C7BJV5), gpmA (PAU_02950, C7BS08)
  (2R)-2-phosphoglycerate = (2R)-3-phosphoglycerate [RHEA:15901]
Step 4 of 5: phosphopyruvate hydratase (EC 4.2.1.11). Genes: eno (PAU_00841, C7BMU7)
  (2R)-2-phosphoglycerate = phosphoenolpyruvate + H2O [RHEA:10164]
Step 5 of 5: pyruvate kinase (EC 2.7.1.40). Genes: pykA (PAU_02458, B6VL18), pykF (PAU_01920, C7BHR5)
  pyruvate + ATP = phosphoenolpyruvate + ADP + H(+) [RHEA:18157]
